Organism: Thiobacillus denitrificans. Proteins placed by automatic annotation (unreviewed entries).

Sub-pathway: 5-phospho-alpha-D-ribose 1-diphosphate from D-ribose 5-phosphate (route I)
Step 1 of 1: ribose-phosphate diphosphokinase (EC 2.7.6.1). Genes: prs (ABW22_04630, A0A119CX01)
  D-ribose 5-phosphate + ATP = 5-phospho-alpha-D-ribose 1-diphosphate + AMP + H(+) [RHEA:15609]

Pathway: 5-phospho-alpha-D-ribose 1-diphosphate biosynthesis (metabolic intermediate biosynthesis) in Thiobacillus denitrificans.
